# Pantothenate and CoA biosynthesis - Xanthomonas albilineans
KEGG pathway xal00770
Organism: Xanthomonas albilineans (Prokaryotes > Bacteria > other Gammaproteobacteria > Xanthomonas)
Genes are placed on KEGG's reference pathway by orthology. The organism may not use every step.
Class: Metabolism > Metabolism of cofactors and vitamins

## Pantothenate biosynthesis, valine/L-aspartate => pantothenate (module M00119, complete in this genome)
1) L-Valine <=> 3-Methyl-2-oxobutanoic acid. L-Valine + 2-Oxoglutarate <=> 3-Methyl-2-oxobutanoic acid + L-Glutamate (R01214, EC 2.6.1.42). Catalysed by branched-chain amino acid aminotransferase: XALC_0476.
2) 3-Methyl-2-oxobutanoic acid => 2-Dehydropantoate. 5,10-Methylenetetrahydrofolate + 3-Methyl-2-oxobutanoic acid + H2O <=> Tetrahydrofolate + 2-Dehydropantoate (R01226, EC 2.1.2.11). Catalysed by 3-methyl-2-oxobutanoate hydroxymethyltransferase: panB (XALC_1205).
3) 2-Dehydropantoate <=> (R)-Pantoate. (R)-Pantoate + NADP+ <=> 2-Dehydropantoate + NADPH + H+ (R02472, EC 1.1.1.169). Catalysed by 2-dehydropantoate 2-reductase: panE (XALC_3010).
4) New starting compound: L-Aspartate => beta-Alanine. L-Aspartate <=> beta-Alanine + CO2 (R00489, EC 4.1.1.11). Catalysed by aspartate 1-decarboxylase: panD (XALC_1207).
5) (R)-Pantoate + beta-Alanine => Pantothenate. ATP + (R)-Pantoate + beta-Alanine <=> AMP + Diphosphate + Pantothenate (R02473, EC 6.3.2.1). Catalysed by pantoate--beta-alanine ligase: panC (XALC_1206).

## Coenzyme A biosynthesis, pantothenate => CoA (module M00120, complete in this genome)
1) Pantothenate => D-4'-Phosphopantothenate. ATP + Pantothenate <=> ADP + D-4'-Phosphopantothenate (R03018, EC 2.7.1.33). Catalysed by type III pantothenate kinase: XALC_0252.
2) D-4'-Phosphopantothenate => (R)-4'-Phosphopantothenoyl-L-cysteine. CTP + D-4'-Phosphopantothenate + L-Cysteine <=> CMP + Diphosphate + (R)-4'-Phosphopantothenoyl-L-cysteine (R04231, EC 6.3.2.5). Catalysed by phosphopantothenoylcysteine decarboxylase / phosphopantothenate---cysteine ligase: coaBC (XALC_0373).
3) (R)-4'-Phosphopantothenoyl-L-cysteine => Pantetheine 4'-phosphate. (R)-4'-Phosphopantothenoyl-L-cysteine <=> Pantetheine 4'-phosphate + CO2 (R03269, EC 4.1.1.36). Catalysed by phosphopantothenoylcysteine decarboxylase / phosphopantothenate---cysteine ligase: coaBC.
4) Pantetheine 4'-phosphate <=> Dephospho-CoA. ATP + Pantetheine 4'-phosphate <=> Diphosphate + Dephospho-CoA (R03035, EC 2.7.7.3). Catalysed by pantetheine-phosphate adenylyltransferase: coaD (XALC_1943).
5) Dephospho-CoA => CoA. ATP + Dephospho-CoA <=> ADP + CoA (R00130, EC 2.7.1.24). Catalysed by dephospho-CoA kinase: coaE (XALC_0663).

## Further reactions
* Pantetheine 4'-phosphate <=> Dephospho-CoA. Dephospho-CoA + H2O <=> Pantetheine 4'-phosphate + AMP (R03036, EC 3.6.1.9). Catalysed by nucleoside triphosphate diphosphatase: mazG (XALC_2209).
* CoA + Apo-[acyl-carrier protein] => Acyl-carrier protein + Adenosine 3',5'-bisphosphate. CoA + Apo-[acyl-carrier protein] <=> Adenosine 3',5'-bisphosphate + Acyl-carrier protein (R01625, EC 2.7.8.-). Catalysed by 4'-phosphopantetheinyl transferase: XALC_0101.
* Pyruvate => (S)-2-Acetolactate. (S)-2-Acetolactate + CO2 <=> 2 Pyruvate (R00226, EC 2.2.1.6). Catalysed by acetolactate synthase I/II/III large subunit: ilvG (XALC_0758); acetolactate synthase II small subunit: XALC_0757.
* (S)-2-Acetolactate => (R)-2,3-Dihydroxy-3-methylbutanoate. (R)-2,3-Dihydroxy-3-methylbutanoate + NADP+ <=> (S)-2-Acetolactate + NADPH + H+ (R04439, EC 1.1.1.86). Catalysed by ketol-acid reductoisomerase: ilvC (XALC_0759).
* (R)-2,3-Dihydroxy-3-methylbutanoate => 3-Methyl-2-oxobutanoic acid. (R)-2,3-Dihydroxy-3-methylbutanoate <=> 3-Methyl-2-oxobutanoic acid + H2O (R04441, EC 4.2.1.9). Catalysed by dihydroxy-acid dehydratase: ilvD (XALC_2985).
* Pantetheine => Pantetheine 4'-phosphate. ATP + Pantetheine <=> ADP + Pantetheine 4'-phosphate (R02971, EC 2.7.1.33). Catalysed by type III pantothenate kinase: XALC_0252.
* N-((R)-Pantothenoyl)-L-cysteine => (R)-4'-Phosphopantothenoyl-L-cysteine. ATP + N-((R)-Pantothenoyl)-L-cysteine <=> ADP + (R)-4'-Phosphopantothenoyl-L-cysteine (R04391, EC 2.7.1.33). Catalysed by type III pantothenate kinase: XALC_0252.

## Modules complete in this genome
* Valine/isoleucine biosynthesis, pyruvate => valine / 2-oxobutanoate => isoleucine (M00019)
* Pantothenate biosynthesis, valine/L-aspartate => pantothenate (M00119)
* Coenzyme A biosynthesis, pantothenate => CoA (M00120)
